Pathway: Bacterial secretion system - Rhizobium indicum
KEGG pathway rii03070
Organism: Rhizobium indicum (Prokaryotes > Bacteria > Alphaproteobacteria > Rhizobium)
Derived from the reference map by orthology, which does not show that the pathway is active here.
Class: Environmental Information Processing > Membrane transport

Gram-negative bacteria secrete a wide range of proteins whose functions include biogenesis of organelles, such as pilli and flagella, nutrient acquisition, virulence, and efflux of drugs and other toxins. Six distinct secretion systems have been shown to mediate protein export through the inner and outer membranes of Gram-negative bacteria. These pathways are highly conserved throughout the Gram-negative bacterial species. In Gram-positive bacteria, secreted proteins are commonly translocated across the single membrane by the Sec pathway or the two-arginine (Tat) pathway.

Genes:
FFM53_023805: HlyD family type I secretion periplasmic adaptor subunit [K11003]
FFM53_023800: type I secretion system permease/ATPase [K11004]
secDF (FFM53_002910): protein translocase subunit SecDF [K12257]
secD (FFM53_009750): protein translocase subunit SecD [K12257]
secE (FFM53_003980): preprotein translocase subunit SecE [K03073]
secG (FFM53_001025): preprotein translocase subunit SecG [K03075]
secY (FFM53_003810): preprotein translocase subunit SecY [K03076]
yajC (FFM53_002915): preprotein translocase subunit YajC [K03210]
yidC (FFM53_010965): membrane protein insertase YidC [K03217]
secA (FFM53_015570): preprotein translocase subunit SecA [K03070; EC 7.4.2.8]
ftsY (FFM53_014295): signal recognition particle-docking protein FtsY [K03110]
secB (FFM53_013295): protein-export chaperone SecB [K03071]
ffh (FFM53_014275): signal recognition particle protein [K03106; EC 3.6.5.4]
FFM53_002955: twin-arginine translocase TatA/TatE family subunit [K03116]
tatB (FFM53_002950): twin-arginine translocase subunit TatB [K03117]
tatC (FFM53_002945): twin-arginine translocase subunit TatC [K03118]
FFM53_029565: transglycosylase SLT domain-containing protein [K03194]
FFM53_033025: type IV secretion system lytic transglycosylase VirB1 [K03194]
FFM53_029560: TrbC/VIRB2 family protein [K03197]
FFM53_033030: pilin major subunit VirB2 [K03197]
FFM53_033265: TrbC/VirB2 family protein [K03197]
FFM53_029555: type IV secretion system protein VirB3 [K03198]
FFM53_033035: type IV secretion system protein VirB3 [K03198]
FFM53_033260: VirB3 family type IV secretion system protein [K03198]
virB5 (FFM53_029545): P-type DNA transfer protein VirB5 [K03200]
FFM53_033045: type IV secretion system protein VirB5 [K03200]
FFM53_029530: hypothetical protein [K03202]
FFM53_033055: type IV secretion system lipoprotein VirB7 [K03202]
virB9 (FFM53_029520): P-type conjugative transfer protein VirB9 [K03204]
virB9 (FFM53_033065): P-type conjugative transfer protein VirB9 [K03204]
FFM53_033225: TrbG/VirB9 family P-type conjugative transfer protein [K03204]
FFM53_029535: type IV secretion system protein [K03201]
FFM53_033050: type IV secretion system protein [K03201]
FFM53_033235: type IV secretion system protein [K03201]
FFM53_029525: virB8 family protein [K03203]
FFM53_033060: type IV secretion system protein VirB8 [K03203]
FFM53_033230: type VI secretion protein [K03203]
virB10 (FFM53_029515): type IV secretion system protein VirB10 [K03195]
virB10 (FFM53_033070): type IV secretion system protein VirB10 [K03195]
virB10 (FFM53_033220): type IV secretion system protein VirB10 [K03195]
FFM53_029550: VirB4 family type IV secretion/conjugal transfer ATPase [K03199; EC 7.4.2.8]
FFM53_033040: VirB4 family type IV secretion/conjugal transfer ATPase [K03199; EC 7.4.2.8]
FFM53_033255: VirB4 family type IV secretion/conjugal transfer ATPase [K03199; EC 7.4.2.8]
virB11 (FFM53_029510): P-type DNA transfer ATPase VirB11 [K03196; EC 7.4.2.8]
virB11 (FFM53_033075): P-type DNA transfer ATPase VirB11 [K03196; EC 7.4.2.8]
virB11 (FFM53_033215): P-type DNA transfer ATPase VirB11 [K03196; EC 7.4.2.8]
traG (FFM53_027835): Ti-type conjugative transfer system protein TraG [K03205; EC 7.4.2.8]
virD4 (FFM53_033090): type IV secretion system ATPase VirD4 [K03205; EC 7.4.2.8]
FFM53_033210: type IV secretory system conjugative DNA transfer family protein [K03205; EC 7.4.2.8]

Compounds on the reference map, across all species:
ATP
